Cobalamine/B12 biosynthesis in Parasaccharibacter apium G7 7 3c

Genome GCF_002079945.1 (Alphaproteobacteria); 3 of 24 orthologous groups present.

- CysG, Uroporphyrinogen-III C-methyltransferase (COG0007; EC 2.1.1.107): B6V90_RS01695 (WP_081563362.1, 480 aa)
  uroporphyrinogen III + 2 S-adenosyl-L-methionine = precorrin-2 + 2 S-adenosyl-L-homocysteine + H(+)
- CobT2, Cobalamin biosynthesis cobaltochelatase CobT subunit (COG4547; EC 6.6.1.2): B6V90_RS08115 (WP_081563220.1, 608 aa)
  hydrogenobyrinate a,c-diamide + Co(2+) + ATP + H2O = cob(II)yrinate a,c diamide + ADP + phosphate + 5 H(+)
- CobY, GTP:adenosylcobinamide-phosphate guanylyltransferase (COG2266; EC 2.7.7.62): B6V90_RS07560 (WP_081563173.1, 251 aa)
  adenosylcob(III)inamide phosphate + GTP + H(+) = adenosylcob(III)inamide-GDP + diphosphate
Not found in this genome: CobF (COG2243), CobJ (COG1010), CobM (COG2875), CobK (COG2099), CobL (COG2241), CobL (COG2242), CobH (COG2082), CobB (COG1797), CobN (COG1429), BtuR (COG2109), PduO (COG2096), CobQ (COG1492), CbiB (COG1270), CobU (COG2087), CobS (COG0368), CbiK (COG4822), SirB (COG2138), CbiG (COG2073), CbiD (COG1903), CobT (COG2038), CbiZ (COG1865)
